Methylglyoxal Metabolism in Domibacillus enclensis NIO 1016
Subsystem of EMBL GEMs Domibacillus enclensis NIO 1016, a genome-scale metabolic model of Domibacillus enclensis NIO 1016. It holds 6 reactions and 12 genes.
The model file names no subsystems; reactions are grouped by the subsystem or pathway that their identifiers have in BiGG, VMH, KEGG or MetaCyc, so a group may be only a fragment of its pathway.

1. Methylglyoxal synthase (MGSA), EC 4.2.3.3
   Dihydroxyacetone phosphate -> Methylglyoxal + Phosphate  (cytosol)
   Genes: WP_045851443.1 or WP_045852603.1 (can also be spontaneous)

2. Aldose reductase (methylglyoxal) (ALR2), EC 1.1.1.-
   H+ + Methylglyoxal + NADPH -> Acetol + NADP+  (cytosol)
   Genes: WP_045849120.1 or WP_045849219.1 or WP_045849421.1 or WP_045851233.1

3. D-Lactaldehyde:NAD+ 1-oxidoreductase (LALDO2x), EC 1.1.1.79
   H+ + Methylglyoxal + NADH -> D-Lactaldehyde + NAD+  (cytosol)

4. Lacaldehyde reductase (R-propane-1,2-diol forming) (LCARR), EC 1.1.1.77
   H+ + D-Lactaldehyde + NADH <-> (R)-Propane-1,2-diol + NAD+  (cytosol)
   Genes: WP_045849900.1

5. Lactoylglutathione lyase (LGTHL), EC 4.4.1.5
   Reduced glutathione + Methylglyoxal -> (R)-S-Lactoylglutathione  (cytosol)
   Genes: WP_045849424.1 or WP_045849518.1

6. Hydroxyacylglutathione hydrolase (GLYOX), EC 3.1.2.6
   H2O + (R)-S-Lactoylglutathione -> Reduced glutathione + H+ + D-Lactate  (cytosol)
   Genes: WP_045850303.1 or WP_045850498.1 or WP_045850968.1

Genes: WP_045849120.1, WP_045849219.1, WP_045849421.1, WP_045851233.1, WP_045850303.1, WP_045850498.1, WP_045850968.1, WP_045849900.1, WP_045849424.1, WP_045849518.1, WP_045851443.1, WP_045852603.1